MapMan bin: Chromatin organisation > post-translational histone modification > histone deacetylation > HD1 histone deacetylase family > class-I histone deacetylase activities > HDA9-PWR deacetylation complex > component HOS15
Species: Zea mays
Database: MapMan bin assignment (PLAZA 5.0)
Identifier: 12.3.2.1.1.1.3
Parent bin: Chromatin organisation > post-translational histone modification > histone deacetylation > HD1 histone deacetylase family > class-I histone deacetylase activities > HDA9-PWR deacetylation complex

Genes assigned to this bin (2):
- LOC103641512 (WD40 repeat-containing protein HOS15)
- LOC103646802 (WD40 repeat-containing protein HOS15)
